# Vesicle trafficking > endocytic trafficking > Retromer-mediated protein recycling > BLOC-1 regulatory complex > component BLOS1

Organism: Triticum dicoccoides
Source: MapMan bin assignment (PLAZA 5.0)

Genes assigned to this bin (2):
- LOC119300963 (biogenesis of lysosome-related organelles complex 1 subunit 1-like)
- TRIDC5BG026150

Identifier: 22.4.2.4.1
Parent bin: Vesicle trafficking > endocytic trafficking > Retromer-mediated protein recycling > BLOC-1 regulatory complex
